Organism: Beta vulgaris subsp. vulgaris
Source: MapMan bin assignment (MapMan store resource 534)

Large subunit (1):
bv6_133350_kwiz

Small subunit (1):
bv6_132070_dsit

MapMan bin: Nucleotide metabolism > deoxynucleotides > biosynthesis > ribonucleoside-diphosphate reductase heterodimer
Identifier: 6.3.1.1
Parent bin: Nucleotide metabolism > deoxynucleotides > biosynthesis
Child terms with annotated genes: Nucleotide metabolism > deoxynucleotides > biosynthesis > ribonucleoside-diphosphate reductase heterodimer > large subunit (1); Nucleotide metabolism > deoxynucleotides > biosynthesis > ribonucleoside-diphosphate reductase heterodimer > small subunit (1)
